Porphyrin metabolism - Xanthomonas arboricola
KEGG pathway xar00860
Organism: Xanthomonas arboricola (Prokaryotes > Bacteria > other Gammaproteobacteria > Xanthomonas)
Derived from the reference map by orthology, which does not show that the pathway is active here.
Class: Metabolism > Metabolism of cofactors and vitamins

Heme biosynthesis, plants and bacteria, glutamate => heme (module M00121, complete in this genome):
Step 1: L-Glutamate => L-Glutamyl-tRNA(Glu). tRNA(Glu) + L-Glutamate + ATP <=> L-Glutamyl-tRNA(Glu) + Diphosphate + AMP (R05578, EC 6.1.1.17). Catalysed by glutamyl-tRNA synthetase: XB05_09055.
Step 2: L-Glutamyl-tRNA(Glu) => (S)-4-Amino-5-oxopentanoate. L-Glutamyl-tRNA(Glu) + NADPH + H+ <=> (S)-4-Amino-5-oxopentanoate + tRNA(Glu) + NADP+ (R04109, EC 1.2.1.70). Catalysed by glutamyl-tRNA reductase: XB05_21565.
Step 3: (S)-4-Amino-5-oxopentanoate => 5-Aminolevulinate. 5-Aminolevulinate <=> (S)-4-Amino-5-oxopentanoate (R02272, EC 5.4.3.8). Catalysed by glutamate-1-semialdehyde 2,1-aminomutase: XB05_11725.
Step 4: 5-Aminolevulinate => Porphobilinogen. 2 5-Aminolevulinate <=> Porphobilinogen + 2 H2O (R00036, EC 4.2.1.24). Catalysed by porphobilinogen synthase: XB05_15305.
Step 5: Porphobilinogen => Hydroxymethylbilane. 4 Porphobilinogen + H2O <=> Hydroxymethylbilane + 4 Ammonia (R00084, EC 2.5.1.61). Catalysed by hydroxymethylbilane synthase: XB05_20670.
Step 6: Hydroxymethylbilane => Uroporphyrinogen III. Hydroxymethylbilane <=> Uroporphyrinogen III + H2O (R03165, EC 4.2.1.75). Catalysed by uroporphyrinogen-III synthase: XB05_17765.
Step 7: Uroporphyrinogen III => Coproporphyrinogen III. Uroporphyrinogen III <=> Coproporphyrinogen III + 4 CO2 (R03197, EC 4.1.1.37). Catalysed by uroporphyrinogen decarboxylase: hemE (XB05_09805).
Step 8: Coproporphyrinogen III => Protoporphyrinogen IX. Coproporphyrinogen III + Oxygen <=> Protoporphyrinogen IX + 2 CO2 + 2 H2O (R03220, EC 1.3.3.3). Catalysed by coproporphyrinogen III oxidase: XB05_15605. Alternatively: Coproporphyrinogen III + 2 S-Adenosyl-L-methionine <=> Protoporphyrinogen IX + 2 CO2 + 2 L-Methionine + 2 5'-Deoxyadenosine (R06895, EC 1.3.98.3). Catalysed by oxygen-independent coproporphyrinogen III oxidase: XB05_16220.
Step 9: Protoporphyrinogen IX => Protoporphyrin. Protoporphyrinogen IX + 3 Acceptor <=> Protoporphyrin + 3 Reduced acceptor (R12605, EC 1.3.99.-). Catalysed by protoporphyrinogen IX oxidase: XB05_02005.
Step 10: Protoporphyrin => Heme. Protoporphyrin + Fe2+ <=> Heme + 2 H+ (R00310, EC 4.98.1.1). Catalysed by protoporphyrin/coproporphyrin ferrochelatase: XB05_15985.

Siroheme biosynthesis, glutamyl-tRNA => siroheme (module M00846, complete in this genome):
Step 1: L-Glutamyl-tRNA(Glu) => (S)-4-Amino-5-oxopentanoate. Reaction R04109 (XB05_21565), as in step 2 of module M00121.
Step 2: (S)-4-Amino-5-oxopentanoate => 5-Aminolevulinate. Reaction R02272 (XB05_11725), as in step 3 of module M00121.
Step 3: 5-Aminolevulinate => Porphobilinogen. Reaction R00036 (XB05_15305), as in step 4 of module M00121.
Step 4: Porphobilinogen => Hydroxymethylbilane. Reaction R00084 (XB05_20670), as in step 5 of module M00121.
Step 5: Hydroxymethylbilane => Uroporphyrinogen III. Reaction R03165 (XB05_17765), as in step 6 of module M00121.
Step 6: Uroporphyrinogen III => Precorrin 2. 2 S-Adenosyl-L-methionine + Uroporphyrinogen III <=> 2 S-Adenosyl-L-homocysteine + Precorrin 2 (R03194, EC 2.1.1.107). Catalysed by uroporphyrin-III C-methyltransferase / precorrin-2 dehydrogenase / sirohydrochlorin ferrochelatase: XB05_11265; uroporphyrin-III C-methyltransferase: XB05_05610; uroporphyrin-III C-methyltransferase: XB05_17760.
Step 7: Precorrin 2 => Sirohydrochlorin. Precorrin 2 + NAD+ <=> Sirohydrochlorin + NADH + H+ (R03947, EC 1.3.1.76). Catalysed by uroporphyrin-III C-methyltransferase / precorrin-2 dehydrogenase / sirohydrochlorin ferrochelatase: XB05_11265; precorrin-2 dehydrogenase: XB05_05575.
Step 8: Sirohydrochlorin => Siroheme. Siroheme + 2 H+ <=> Fe2+ + Sirohydrochlorin (R02864, EC 4.99.1.4). Catalysed by uroporphyrin-III C-methyltransferase / precorrin-2 dehydrogenase / sirohydrochlorin ferrochelatase: XB05_11265.

Further reactions:
Cob(II)yrinate a,c diamide => Adenosyl cobyrinate a,c diamide. 2 ATP + 2 Cob(II)yrinate a,c diamide + [Reduced NADPH---hemoprotein reductase] <=> 2 Triphosphate + 2 Adenosyl cobyrinate a,c diamide + [Oxidized NADPH---hemoprotein reductase] (R12184, EC 2.5.1.17). Catalysed by cob(I)alamin adenosyltransferase: XB05_21200.
Dimethylbenzimidazole => N1-(5-Phospho-alpha-D-ribosyl)-5,6-dimethylbenzimidazole. Nicotinate D-ribonucleotide + Dimethylbenzimidazole <=> Nicotinate + N1-(5-Phospho-alpha-D-ribosyl)-5,6-dimethylbenzimidazole + H+ (R04148, EC 2.4.2.21). Catalysed by nicotinate-nucleotide--dimethylbenzimidazole phosphoribosyltransferase: XB05_10620.
Adenosine-GDP-cobinamide + alpha-Ribazole => Cobamide coenzyme. Cobamide coenzyme + GMP <=> Adenosine-GDP-cobinamide + alpha-Ribazole (R05223, EC 2.7.8.26). Catalysed by adenosylcobinamide-GDP ribazoletransferase: XB05_10610.
Coproporphyrin III => Fe-coproporphyrin III. Fe-coproporphyrin III + 2 H+ <=> Coproporphyrin III + Fe2+ (R11329, EC 4.99.1.9). Catalysed by protoporphyrin/coproporphyrin ferrochelatase: XB05_15985.
Cob(I)yrinate a,c diamide => Adenosyl cobyrinate a,c diamide. Cob(I)yrinate a,c diamide + ATP <=> Adenosyl cobyrinate a,c diamide + Triphosphate (R05220, EC 2.5.1.17). Catalysed by cob(I)alamin adenosyltransferase: XB05_21200.
Uroporphyrinogen I => Coproporphyrinogen I. Uroporphyrinogen I <=> Coproporphyrinogen I + 4 CO2 (R04972, EC 4.1.1.37). Catalysed by uroporphyrinogen decarboxylase: hemE.
Fe2+ => Fe3+. Oxygen + 4 Fe2+ + 4 H+ <=> 4 Fe3+ + 2 H2O (R00078, EC 1.16.3.1). Catalysed by bacterioferritin: XB05_02185, XB05_00450, XB05_19520.
Heme => Heme O. Heme + H2O + trans,trans-Farnesyl diphosphate <=> Heme O + Diphosphate (R07411, EC 2.5.1.141). Catalysed by heme o synthase: XB05_14355.
Heme O => Heme A. Heme O + H2O + 2 Acceptor <=> Heme A + 2 Reduced acceptor (R07412, EC 1.17.99.9). Catalysed by heme a synthase: XB05_14360.
Cob(I)alamin => Cobamide coenzyme. ATP + Cob(I)alamin <=> Triphosphate + Cobamide coenzyme (R01492, EC 2.5.1.17). Catalysed by cob(I)alamin adenosyltransferase: XB05_21200.
Cobinamide => Adenosyl cobinamide. ATP + Cobinamide <=> Triphosphate + Adenosyl cobinamide (R07268, EC 2.5.1.17). Catalysed by cob(I)alamin adenosyltransferase: XB05_21200.

Modules complete in this genome:
Heme biosynthesis, plants and bacteria, glutamate => heme (M00121)
Siroheme biosynthesis, glutamyl-tRNA => siroheme (M00846)
